Organism: Alkalispirillum mobile. Proteins placed by automatic annotation (unreviewed entries).

Member: acyl phosphate:glycerol-3-phosphate acyltransferase (EC 2.3.1.275). Genes: plsY (DFR31_2098, A0A498C5F0)
  an acyl phosphate + sn-glycerol 3-phosphate = a 1-acyl-sn-glycero-3-phosphate + phosphate [RHEA:34075]
Member: phosphate acyltransferase (EC 2.3.1.274). Genes: plsX (DFR31_0273, A0A498C5V0)
  a fatty acyl-[ACP] + phosphate = an acyl phosphate + holo-[ACP] [RHEA:42292]

Pathway: phospholipid metabolism (lipid metabolism) in Alkalispirillum mobile.
